Isopentenyl diphosphate biosynthesis via DXP pathway in Bordetella genomosp. 4

Class: Isoprenoid biosynthesis. Proteins placed by automatic annotation (unreviewed entries).

Sub-pathway: isopentenyl diphosphate from 1-deoxy-D-xylulose 5-phosphate
Step 1 of 6: 1-deoxy-D-xylulose-5-phosphate reductoisomerase (EC 1.1.1.267). Genes: dxr (CAL20_12055, A0A261U447)
  2-C-methyl-D-erythritol 4-phosphate + NADP(+) = 1-deoxy-D-xylulose 5-phosphate + NADPH + H(+) [RHEA:13717]
Step 2 of 6: 2-C-methyl-D-erythritol 4-phosphate cytidylyltransferase (EC 2.7.7.60). Genes: ispD (CAL20_07190, A0A261U8R6)
  2-C-methyl-D-erythritol 4-phosphate + CTP + H(+) = 4-CDP-2-C-methyl-D-erythritol + diphosphate [RHEA:13429]
Step 3 of 6: 4-(cytidine 5'-diphospho)-2-C-methyl-D-erythritol kinase (EC 2.7.1.148). Genes: ispE (CAL20_22010, A0A261TLN7)
  4-CDP-2-C-methyl-D-erythritol + ATP = 4-CDP-2-C-methyl-D-erythritol 2-phosphate + ADP + H(+) [RHEA:18437]
Step 4 of 6: 2-C-methyl-D-erythritol 2,4-cyclodiphosphate synthase (EC 4.6.1.12). Genes: ispF (CAL20_07195, A0A261U9X6)
  4-CDP-2-C-methyl-D-erythritol 2-phosphate = 2-C-methyl-D-erythritol 2,4-cyclic diphosphate + CMP [RHEA:23864]
Step 5 of 6: (E)-4-hydroxy-3-methylbut-2-enyl-diphosphate synthase (flavodoxin) (EC 1.17.7.3). Genes: ispG (CAL20_09260, A0A261U9L7)
  (2E)-4-hydroxy-3-methylbut-2-enyl diphosphate + oxidized [flavodoxin] + H2O + 2 H(+) = 2-C-methyl-D-erythritol 2,4-cyclic diphosphate + reduced [flavodoxin] [RHEA:43604]
Step 6 of 6: 4-hydroxy-3-methylbut-2-enyl diphosphate reductase (EC 1.17.7.4). Genes: ispH (CAL20_17500, A0A261TX70)
  isopentenyl diphosphate + 2 oxidized [2Fe-2S]-[ferredoxin] + H2O = (2E)-4-hydroxy-3-methylbut-2-enyl diphosphate + 2 reduced [2Fe-2S]-[ferredoxin] + 2 H(+) [RHEA:24488]
  dimethylallyl diphosphate + 2 oxidized [2Fe-2S]-[ferredoxin] + H2O = (2E)-4-hydroxy-3-methylbut-2-enyl diphosphate + 2 reduced [2Fe-2S]-[ferredoxin] + 2 H(+) [RHEA:24825]
